Pathway: Biosynthesis of type II polyketide products - Sediminicoccus rosea
KEGG pathway srf01057
Organism: Sediminicoccus rosea (Prokaryotes > Bacteria > Alphaproteobacteria > Sediminicoccus)
The steps and any description are KEGG's general ones. This genome's genes are matched to them by orthology.
Class: Metabolism > Metabolism of terpenoids and polyketides

Reactions
Octaketide bicyclic intermediate => (R)-Chiral alcohol. Octaketide bicyclic intermediate + NADPH + H+ <=> (R)-Chiral alcohol + NADP+ (R09309, EC 1.1.1.-). Catalysed by ketoreductase RED2: LHU95_19285.
(R)-Chiral alcohol <=> (R)-Hemiketal (R09310). Catalysed by ketoreductase RED2: LHU95_19285.

Compounds on the reference map, across all species
FMN; Doxorubicin; Reduced FMN; Daunorubicin; Anhydrotetracycline; 5a,11a-Dehydrotetracycline; Tetracycline; Chlortetracycline; Oxytetracycline; 4-Keto-anhydrotetracycline; 4-Hydroxy-6-methylpretetramide; 6-Methylpretetramide; 4-Amino-anhydrotetracycline; Actinorhodin; Granaticin; Tetracenomycin C; Tetracenomycin F2; Tetracenomycin F1; Tetracenomycin D3; Tetracenomycin B3; Tetracenomycin E; Tetracenomycin A2; Tetracenomycin F1 methylester; Decarboxytetracenomycin F1; Tetracenomycin D3 methylester; Tetracenomycin D1; Tetracenomycin B1; Tetracenomycin B2; 8-Demethyltetracenomycin C; Tetracenomycin X; Elloramycin A; 4-Demethylpremithramycinone; Premithramycinone; Premithramycin A1; Premithramycin A2'; Premithramycin A3'; Premithramycin A3; Premithramycin B; Mithramycin; Dehydrorabelomycin; Kinobscurinone; Stealthin C; Prekinamycin; Kinamycin D; Jadomycin B; Tetrangomycin; Tetrangulol; 8-O-Methyltetrangulol; 19-Hydroxytetrangulol; 19-Hydroxy-8-O-methyltetrangulol; PD116740; Rabelomycin; Urdamycinone B; 100-1; Urdamycin B; 104-2; 100-2; 124-1; Urdamycinone F; Urdamycin F; Aquayamycin; Urdamycin A; Urdamycin G; Methyl nogalonate; Nogalonate; Auraviketone; Dihydro-NAME; Auramycinone; 12-Deoxyaklanonic acid; Aklanonate; Methyl aklanonate; Aklaviketone; Aklavinone; epsilon-Rhodomycinone; Rhodomycin D; 10-Carboxy-13-deoxycarminomycin; 13-Deoxycarminomycin; 13-Deoxydaunorubicin; 13-Dihydrodaunorubicin; 13-Dihydrocarminomycin; Carminomycin; (13S)-13-Dihydrodaunorubicin; (S)-DNPA; 6-Deoxydihydrokalafungin; Dihydrokalafungin; Medermycin; Fridamycin E; Nonaketamide monocyclic intermediate; Nonaketamide tricyclic intermediate; Pretetramid; 5a,11a-Dehydrooxytetracycline; 7,9,12-Octaketide intermediate 3; 7,9,12-Decaketide intermediate 3; 7,9,12-Decaketide intermediate 6; 7,12-Decaketide intermediate 1; 9,14-Decaketide intermediate 1; Octaketide bicyclic intermediate; (S)-Chiral alcohol; (R)-Chiral alcohol; (S)-Hemiketal; (R)-Hemiketal; DHKred-OH; Dihydrogranaticin; Dihydrokalafungin dihydroquinone form; Deoxynogalonate; Nogalaviketone; Nogalavinone; 1-OH-Nogalamycinone; Nogalamycin; Aclacinomycin T; Aclacinomycin S; Aclacinomycin N; Aclacinomycin A; Aclacinomycin Y; epsilon-Rhodomycin T; 15-Demethoxy-epsilon-rhodomycin; beta-Rhodomycin; UWM6; 2,3-Dehydro-UWM6; Jadomycin A; C1'-C9-Glycosylated UWM6; 11-Deoxylandomycinone; Landomycin H; Landomycin D; Landomycin E; Decaketide tricyclic intermediate; 3A-Deolivosylpremithramycin B; Mithramycin DK; 8-D-Olivosyl-landomycin; Landomycin A; Landomycin B; Landomycin J; (R)-DNPA; 15-Demethylaclacinomycin T; 8-Demethyl-8-alpha-L-rhamnosyltetracenomycin C; 8-Demethyl-8-(2-O-methyl-alpha-L-rhamnosyl)tetracenomycin C; 8-Demethyl-8-(2,3-di-O-methyl-alpha-L-rhamnosyl)tetracenomycin C; 8-Demethyl-8-(2,3,4-tri-O-methyl-alpha-L-rhamnosyl)tetracenomycin C
